Biotin biosynthesis in Mycobacterium liflandii 128FXT

Class: Cofactor biosynthesis. Proteins placed by automatic annotation (unreviewed entries).

Sub-pathway: 7,8-diaminononanoate from 8-amino-7-oxononanoate (SAM route)
Step 1 of 1: adenosylmethionine--8-amino-7-oxononanoate transaminase (EC 2.6.1.62). Genes: bioA (MULP_03239, L7V9Z0)
  (8S)-8-amino-7-oxononanoate + S-adenosyl-L-methionine = S-adenosyl-4-methylsulfanyl-2-oxobutanoate + (7R,8S)-7,8-diammoniononanoate [RHEA:16861]

Sub-pathway: biotin from 7,8-diaminononanoate
Step 1 of 2: dethiobiotin synthase (EC 6.3.3.3). Genes: bioD (MULP_03237, L7V8S8)
  (7R,8S)-7,8-diammoniononanoate + CO2 + ATP = (4R,5S)-dethiobiotin + ADP + phosphate + 3 H(+) [RHEA:15805]
Step 2 of 2: biotin synthase (EC 2.8.1.6). Genes: bioB (MULP_03235, L7V922)
  (4R,5S)-dethiobiotin + (sulfur carrier)-SH + 2 reduced [2Fe-2S]-[ferredoxin] + 2 S-adenosyl-L-methionine = (sulfur carrier)-H + biotin + 2 5'-deoxyadenosine + 2 L-methionine + 2 oxidized [2Fe-2S]-[ferredoxin] [RHEA:22060]
